MapMan bin: Coenzyme metabolism > FMN/FAD biosynthesis > riboflavin synthase (RibC)
Species: Saccharum spontaneum
Database: MapMan bin assignment (PLAZA 5.0)
Identifier: 7.10.8
Parent bin: Coenzyme metabolism > FMN/FAD biosynthesis

Genes assigned to this bin (4):
- Sspon.02G0028130-1A
- Sspon.02G0028130-2B
- Sspon.02G0028130-3C
- Sspon.02G0028130-4D
